Organism: Homo sapiens
Category: Metabolite Pathway / Drug Action

Reactions among these elements:
1. Adenosine triphosphate => Pyrophosphate + cAMP; catalyst: Adenylate Cyclase  (ADCY10)

Proteins:
Adenylate cyclase type 10 (ADCY10, Q96PN6); Myosin light chain kinase, smooth muscle (MYLK, Q15746); Muscarinic acetylcholine receptor M2 (CHRM2, P08172); Myosin light chain 3 (MYL3, P08590); Inositol 1,4,5-trisphosphate receptor type 1 (ITPR1, Q14643); Voltage-dependent L-type calcium channel subunit beta-1 (CACNB1, Q02641); Voltage-dependent L-type calcium channel subunit alpha-1C (CACNA1C, Q13936); Intermediate conductance calcium-activated potassium channel protein 4 (KCNN4, O15554); ATP-binding cassette sub-family C member 8 (ABCC8, Q09428); ATP-sensitive inward rectifier potassium channel 8 (KCNJ8, Q15842); ATP-sensitive inward rectifier potassium channel 11 (KCNJ11, Q14654); ATP-binding cassette sub-family C member 9 (ABCC9, O60706); Voltage-dependent calcium channel subunit alpha-2/delta-1 (CACNA2D1, P54289); Calmodulin; Phospholipase; Kinase

Genes in the diagram:
PRKAR1A, PRKAR2A, PRKCA, PPP1CB, CALM1, PLCB1

Compounds and other labels in the diagram:
Adenosine triphosphate; Adenylyl cyclase; Calcium; diacylglycerol; Flavoxate; Inhibition; Inositol 1,4,5-trisphosphate; Magnesium; Manganese; Phosphate; Phosphatidylinositol 4,5-bisphosphate; Potassium; Protein

Description:
Flavoxate is a muscarinic antagonist and spasmolytic used for the symptomatic relief of conditions associated with lack of muscle control in the bladder, such as dysuria, urgency, and nocturia. Its therapeutic usefulness and its mechanism of action are not clear. It may have local anesthetic activity and direct relaxing effects on smooth muscle as well as some activity as a muscarinic antagonist. Flavoxate is a spasmolytic flavone derivative that acts by relaxing the smooth muscle in the urinary tract. Flavoxate is a competitive muscarinic receptor antagonist indicated for the treatment of overactive bladder with symptoms of urge urinary incontinence, urgency, and urinary frequency. Muscarinic receptors play an important role in several major cholin-ergically mediated functions, including contractions of urinary bladder smooth muscle and stimulation of salivary secretion. Flavoxate antagonizes M2 receptors; M2 muscarinic receptors act via a Gi type receptor, which causes a decrease in cAMP in the cell, generally leading to inhibitory-type effects. Possible side effects of using flavoxate may include vomiting, dry mouth, blurred vision, and eye pain.

References:
PMID 29126136, PMID 26663730, PMID 3417683, PMID 3357795, PMID 2789520, PMID 10198165, PMID 8575746, PMID 9160829, PMID 6385987, PMID 7925473, PMID 12508121, PMID 2843813

Pathway: Flavoxate Action Pathway (SMP0126385)